Organism: Geopseudomonas sagittaria. Proteins placed by automatic annotation (unreviewed entries).

Sub-pathway: D-alanine from L-alanine
Step 1 of 1: alanine racemase (EC 5.1.1.1). Genes: SAMN05216229_101363 (A0A1I5P8H8), SAMN05216229_108113 (A0A1I5UH62)
  L-alanine = D-alanine [RHEA:20249]

Pathway: D-alanine biosynthesis (amino-acid biosynthesis) in Geopseudomonas sagittaria.
